Glycine cleavage in Lacimicrobium alkaliphilum YelD216

Genome GCF_001466725.1 (Gammaproteobacteria); 3 of 5 orthologous groups present.

- GcvT, Glycine cleavage system protein T (aminomethyltransferase) (COG0404; EC 2.1.2.10): AT746_RS04205 (WP_062476861.1, 363 aa)
  N(6)-[(R)-S(8)-aminomethyldihydrolipoyl]-L-lysyl-[protein] + (6S)-5,6,7,8-tetrahydrofolate = N(6)-[(R)-dihydrolipoyl]-L-lysyl-[protein] + (6R)-5,10-methylene-5,6,7,8-tetrahydrofolate + NH4(+)
- GcvH, Glycine cleavage system protein H (lipoate-binding) (COG0509): AT746_RS04210 (WP_062476864.1, 129 aa)
- Lpd, Dihydrolipoyl dehydrogenase (COG1249; EC 1.8.1.4): AT746_RS12485 (WP_062484194.1, 477 aa), AT746_RS16090 (WP_062482343.1, 473 aa), AT746_RS18200 (WP_062483348.1, 449 aa)
  N(6)-[(R)-dihydrolipoyl]-L-lysyl-[protein] + NAD(+) = N(6)-[(R)-lipoyl]-L-lysyl-[protein] + NADH + H(+)
Not found in this genome: GcvP1 (COG0403), GcvP2 (COG1003)
